# Riboflavin metabolism - Ehrlichia sennetsu
KEGG pathway nse00740
Organism: Ehrlichia sennetsu (Prokaryotes > Bacteria > Alphaproteobacteria > Ehrlichia)
Genes are placed on KEGG's reference pathway by orthology. The organism may not use every step.
Class: Metabolism > Metabolism of cofactors and vitamins

Riboflavin biosynthesis, plants and bacteria, GTP => riboflavin/FMN/FAD (module M00125, partly present)
Step 1: GTP => 2,5-Diamino-6-(5-phospho-D-ribosylamino)pyrimidin-4(3H)-one. GTP + 4 H2O <=> Formate + 2,5-Diamino-6-(5-phospho-D-ribosylamino)pyrimidin-4(3H)-one + 2 Orthophosphate (R00425, EC 3.5.4.25). Catalysed by GTP cyclohydrolase II: ribA (NSE_0745).
Step 2: 2,5-Diamino-6-(5-phospho-D-ribosylamino)pyrimidin-4(3H)-one => 5-Amino-6-(5'-phosphoribosylamino)uracil. 2,5-Diamino-6-(5-phospho-D-ribosylamino)pyrimidin-4(3H)-one + H2O <=> 5-Amino-6-(5'-phosphoribosylamino)uracil + Ammonia (R03459, EC 3.5.4.26). Catalysed by diaminohydroxyphosphoribosylaminopyrimidine deaminase / 5-amino-6-(5-phosphoribosylamino)uracil reductase: ribD (NSE_0499).
Step 3: 5-Amino-6-(5'-phosphoribosylamino)uracil => 5-Amino-6-(5'-phospho-D-ribitylamino)uracil. 5-Amino-6-(5'-phospho-D-ribitylamino)uracil + NADP+ <=> 5-Amino-6-(5'-phosphoribosylamino)uracil + NADPH + H+ (R03458, EC 1.1.1.193). Catalysed by diaminohydroxyphosphoribosylaminopyrimidine deaminase / 5-amino-6-(5-phosphoribosylamino)uracil reductase: ribD.
Step 4: 5-Amino-6-(5'-phospho-D-ribitylamino)uracil => 5-Amino-6-(1-D-ribitylamino)uracil. Reaction R07280. No gene is listed for this step.
Step 5: New starting compound: D-Ribulose 5-phosphate => L-3,4-Dihydroxybutan-2-one 4-phosphate. D-Ribulose 5-phosphate <=> L-3,4-Dihydroxybutan-2-one 4-phosphate + Formate (R07281, EC 4.1.99.12). Catalysed by 3,4-dihydroxy 2-butanone 4-phosphate synthase: ribB (NSE_0649).
Step 6: 5-Amino-6-(1-D-ribitylamino)uracil + L-3,4-Dihydroxybutan-2-one 4-phosphate => 6,7-Dimethyl-8-(D-ribityl)lumazine. 5-Amino-6-(1-D-ribitylamino)uracil + L-3,4-Dihydroxybutan-2-one 4-phosphate <=> 6,7-Dimethyl-8-(D-ribityl)lumazine + 2 H2O + Orthophosphate (R04457, EC 2.5.1.78). Catalysed by 6,7-dimethyl-8-ribityllumazine synthase: ribE-1 (NSE_0401).
Step 7: 6,7-Dimethyl-8-(D-ribityl)lumazine => Riboflavin. 2 6,7-Dimethyl-8-(D-ribityl)lumazine <=> Riboflavin + 5-Amino-6-(1-D-ribitylamino)uracil (R00066, EC 2.5.1.9). Catalysed by riboflavin synthase: ribE-2 (NSE_0853).
Step 8: Riboflavin => FMN. ATP + Riboflavin <=> ADP + FMN (R00549, EC 2.7.1.26). Catalysed by riboflavin kinase / FMN adenylyltransferase: ribF (NSE_0040).
Step 9: FMN => FAD. ATP + FMN <=> Diphosphate + FAD (R00161, EC 2.7.7.2). Catalysed by riboflavin kinase / FMN adenylyltransferase: ribF.
